Monobactam biosynthesis - Streptococcus ruminicola
KEGG pathway srum00261
Organism: Streptococcus ruminicola (Prokaryotes > Bacteria > Bacilli > Streptococcus)
Genes are placed on KEGG's reference pathway by orthology. The organism may not use every step.
Class: Metabolism > Biosynthesis of other secondary metabolites

[Reactions]
L-Aspartate => 4-Phospho-L-aspartate. ATP + L-Aspartate <=> ADP + 4-Phospho-L-aspartate (R00480, EC 2.7.2.4). Catalysed by aspartate kinase: GPZ88_06185.
Pyruvate + L-Aspartate 4-semialdehyde => (2S,4S)-4-Hydroxy-2,3,4,5-tetrahydrodipicolinate. L-Aspartate 4-semialdehyde + Pyruvate <=> (2S,4S)-4-Hydroxy-2,3,4,5-tetrahydrodipicolinate + H2O (R10147, EC 4.3.3.7). Catalysed by 4-hydroxy-tetrahydrodipicolinate synthase: dapA (GPZ88_09045).
(2S,4S)-4-Hydroxy-2,3,4,5-tetrahydrodipicolinate => 2,3,4,5-Tetrahydrodipicolinate. 2,3,4,5-Tetrahydrodipicolinate + NAD+ + H2O <=> (2S,4S)-4-Hydroxy-2,3,4,5-tetrahydrodipicolinate + NADH + H+ (R04198, EC 1.17.1.8). Catalysed by 4-hydroxy-tetrahydrodipicolinate reductase: GPZ88_09830.
(2S,4S)-4-Hydroxy-2,3,4,5-tetrahydrodipicolinate => 2,3,4,5-Tetrahydrodipicolinate. 2,3,4,5-Tetrahydrodipicolinate + NADP+ + H2O <=> (2S,4S)-4-Hydroxy-2,3,4,5-tetrahydrodipicolinate + NADPH + H+ (R04199, EC 1.17.1.8). Catalysed by 4-hydroxy-tetrahydrodipicolinate reductase: GPZ88_09830.

[Other genes on the map]
GPZ88_09050: aspartate-semialdehyde dehydrogenase [K00133; EC 1.2.1.11]
